S-adenosylmethioninamine biosynthesis in Pseudocercospora musae

Class: Amine and polyamine biosynthesis. Proteins placed by automatic annotation (unreviewed entries).

Other members. Genes: AC579_6188 (A0A139IS28)
